L-rhamnose degradation in Bacteroides cellulosilyticus CL02T12C19

Class: Carbohydrate degradation. Proteins placed by automatic annotation (unreviewed entries).

Sub-pathway: glycerone phosphate from L-rhamnose
Step 1 of 3: L-rhamnose isomerase (EC 5.3.1.14). Genes: rhaA (HMPREF1062_02437, I8W017)
  L-rhamnopyranose = L-rhamnulose [RHEA:23160]
